One subsystem of EMBL GEMs Negativicoccus massiliensis AT7, a genome-scale metabolic model of Negativicoccus massiliensis AT7: 71 reactions and 52 genes.
The model file names no subsystems; reactions are grouped by the subsystem or pathway that their identifiers have in BiGG, VMH, KEGG or MetaCyc, so a group may be only a fragment of its pathway.

1. 4-aminobenzoate synthase, EC 4.1.3.38
   4-amino-4-deoxychorismate -> 4-Aminobenzoate + H+ + Pyruvate  (cytosol)
   Genes: WP_075938876.1

2. Dihydropteroate synthase, EC 2.5.1.15
   4-Aminobenzoate + 6-hydroxymethyl-dihydropterin pyrophosphate -> Dihydropteroate + Diphosphate  (cytosol)
   Genes: WP_075938595.1

3. Dihydrofolate synthase, EC 6.3.2.17
   ATP + Dihydropteroate + L-Glutamate -> ADP + 7,8-Dihydrofolate + H+ + Phosphate  (cytosol)
   Genes: WP_075938841.1

4. Dihydrofolate reductase, EC 1.5.1.3
   7,8-Dihydrofolate + H+ + NADPH <-> NADP+ + 5,6,7,8-Tetrahydrofolate  (cytosol)
   Genes: WP_075939378.1

5. 1-deoxy-D-xylulose 5-phosphate synthase, EC 2.2.1.7
   Glyceraldehyde 3-phosphate + H+ + Pyruvate -> CO2 + 1-deoxy-D-xylulose 5-phosphate  (cytosol)

6. 1-deoxy-D-xylulose reductoisomerase, EC 1.1.1.267
   1-deoxy-D-xylulose 5-phosphate + H+ + NADPH -> 2-C-methyl-D-erythritol 4-phosphate + NADP+  (cytosol)
   Genes: WP_034436456.1

7. 2-C-methyl-D-erythritol 4-phosphate cytidylyltransferase, EC 2.7.7.60
   2-C-methyl-D-erythritol 4-phosphate + CTP + H+ -> 4-(cytidine 5'-diphospho)-2-C-methyl-D-erythritol + Diphosphate  (cytosol)
   Genes: WP_075938685.1

8. 4-(cytidine 5'-diphospho)-2-C-methyl-D-erythritol kinase, EC 2.7.1.148
   4-(cytidine 5'-diphospho)-2-C-methyl-D-erythritol + ATP -> 2-phospho-4-(cytidine 5'-diphospho)-2-C-methyl-D-erythritol + ADP + H+  (cytosol)
   Genes: WP_075939531.1

9. 2-C-methyl-D-erythritol 2,4-cyclodiphosphate synthase, EC 4.6.1.12
   2-phospho-4-(cytidine 5'-diphospho)-2-C-methyl-D-erythritol -> 2-C-methyl-D-erythritol 2,4-cyclodiphosphate + CMP  (cytosol)
   Genes: WP_075938685.1

10. 2C-methyl-D-erythritol 2,4 cyclodiphosphate dehydratase
   2-C-methyl-D-erythritol 2,4-cyclodiphosphate + NADH -> 1-hydroxy-2-methyl-2-(E)-butenyl 4-diphosphate + H2O + NAD+  (cytosol)
   Genes: WP_075938671.1

11. 1-hydroxy-2-methyl-2-(E)-butenyl 4-diphosphate reductase (dmpp), EC 1.17.1.2
   H+ + 1-hydroxy-2-methyl-2-(E)-butenyl 4-diphosphate + NADH -> Dimethylallyl diphosphate + H2O + NAD+  (cytosol)
   Genes: WP_075938633.1

12. Dimethylallyltranstransferase, EC 2.5.1.1
   Dimethylallyl diphosphate + Isopentenyl diphosphate -> Geranyl diphosphate + Diphosphate  (cytosol)
   Genes: WP_075938748.1

13. Geranyltranstransferase, EC 2.5.1.10
   Geranyl diphosphate + Isopentenyl diphosphate -> Farnesyl diphosphate + Diphosphate  (cytosol)
   Genes: WP_075938748.1

14. Octaprenyl pyrophosphate synthase, EC 2.5.1.90
   Farnesyl diphosphate + 5 Isopentenyl diphosphate -> All-trans-Octaprenyl diphosphate + 5 Diphosphate  (cytosol)

15. 1,4-dihydroxy-2-naphthoate octaprenyltransferase
   1,4-Dihydroxy-2-naphthoate + All-trans-Octaprenyl diphosphate -> 2-Demethylmenaquinone 8 + CO2 + H+ + Diphosphate  (cytosol)

16. Undecaprenyl diphosphate synthase, EC 2.5.1, 2.5.1.31, 2.5.1.
   Farnesyl diphosphate + 8 Isopentenyl diphosphate -> 8 Diphosphate + Undecaprenyl diphosphate  (cytosol)
   Genes: WP_075938668.1

17. 1-hydroxy-2-methyl-2-(E)-butenyl 4-diphosphate reductase (ipdp), EC 1.17.1.2
   H+ + 1-hydroxy-2-methyl-2-(E)-butenyl 4-diphosphate + NADH -> H2O + Isopentenyl diphosphate + NAD+  (cytosol)
   Genes: WP_075938633.1

18. S-adenosylmethione:2-demthylmenaquinole methyltransferase (menaquinone 8), EC 2.1.1.163
   2-Demethylmenaquinol 8 + S-Adenosyl-L-methionine -> S-Adenosyl-L-homocysteine + H+ + Menaquinol 8  (cytosol)
   Genes: WP_060803278.1

19. Aspartate 1-decarboxylase, EC 4.1.1.15
   L-Aspartate + H+ -> Beta-Alanine + CO2  (cytosol)
   Genes: WP_075939296.1

20. Pantothenate synthase, EC 6.3.2.1
   Beta-Alanine + ATP + (R)-Pantoate -> AMP + H+ + (R)-Pantothenate + Diphosphate  (cytosol)
   Genes: WP_075938631.1 or WP_075939297.1

21. Pantothenate kinase, EC 2.7.1.33
   ATP + (R)-Pantothenate -> D-4'-Phosphopantothenate + ADP + H+  (cytosol)
   Genes: WP_075939466.1

22. Phosphopantothenate-cysteine ligase, EC 6.3.2.5
   D-4'-Phosphopantothenate + CTP + L-Cysteine -> N-((R)-4-Phosphopantothenoyl)-L-cysteine + CMP + H+ + Diphosphate  (cytosol)
   Genes: WP_075938718.1

23. Phosphopantothenoylcysteine decarboxylase, EC 4.1.1.36
   N-((R)-4-Phosphopantothenoyl)-L-cysteine + H+ -> CO2 + Pantetheine 4'-phosphate  (cytosol)
   Genes: WP_075938718.1

24. Pantetheine-phosphate adenylyltransferase, EC 2.7.7.3
   ATP + H+ + Pantetheine 4'-phosphate -> Dephospho-CoA + Diphosphate  (cytosol)
   Genes: WP_075938638.1

25. Dephospho-CoA kinase, EC 2.7.1.24
   ATP + Dephospho-CoA -> ADP + CoA + H+  (cytosol)
   Genes: WP_083631531.1

26. 3,4-Dihydroxy-2-butanone-4-phosphate synthase, EC 4.1.99.12
   D-Ribulose 5-phosphate -> 3,4-dihydroxy-2-butanone 4-phosphate + Formate + H+  (cytosol)
   Genes: WP_075938730.1

27. Riboflavin synthase, EC 2.5.1.78
   4-(1-D-Ribitylamino)-5-aminouracil + 3,4-dihydroxy-2-butanone 4-phosphate -> 6,7-Dimethyl-8-(1-D-ribityl)lumazine + 2 H2O + Phosphate  (cytosol)
   Genes: WP_075938731.1 or (WP_075938729.1 and WP_075938731.1)

28. Riboflavin synthase, EC 2.5.1.9
   2 6,7-Dimethyl-8-(1-D-ribityl)lumazine -> 4-(1-D-Ribitylamino)-5-aminouracil + Riboflavin  (cytosol)
   Genes: WP_075938729.1 or WP_075938731.1 or (WP_075938729.1 and WP_075938731.1)

29. Riboflavin kinase, EC 2.7.1.26
   ATP + Riboflavin -> ADP + FMN + H+  (cytosol)
   Genes: WP_075938938.1

30. FMN adenylyltransferase, EC 2.7.7.2
   ATP + FMN + H+ -> FAD + Diphosphate  (cytosol)
   Genes: WP_075938938.1

31. Fe(III) reduction
   FADH2 + 2 Fe3+ -> FAD + 2 Fe2+ + 2 H+  (cytosol)

32. Sirohydrochlorin ferrochelatase, EC 4.99.1.4
   Fe2+ + Sirohydrochlorin -> 3 H+ + Siroheme  (cytosol)
   Genes: WP_075938989.1

33. GDP diphosphokinase, EC 2.7.6.5
   ATP + GDP -> AMP + H+ + Guanosine 3',5'-bis(diphosphate)  (cytosol)

34. Guanosine-3',5'-bis(diphosphate) 3'-diphosphatase, EC 3.1.7.2
   H2O + Guanosine 3',5'-bis(diphosphate) -> GDP + Diphosphate  (cytosol)
   Genes: WP_083631497.1

35. Glutathione oxidoreductase, EC 1.8.1.7
   Oxidized glutathione + H+ + NADPH <-> 2 Reduced glutathione + NADP+  (cytosol)
   Genes: WP_075938870.1

36. GTP cyclohydrolase I, EC 3.5.4.16
   GTP + H2O -> 2-Amino-4-hydroxy-6-(erythro-1,2,3-trihydroxypropyl)dihydropteridine triphosphate + Formate + H+  (cytosol)
   Genes: WP_075938594.1

37. Dihydroneopterin triphosphate pyrophosphatase, EC 3.6.1.67
   2-Amino-4-hydroxy-6-(erythro-1,2,3-trihydroxypropyl)dihydropteridine triphosphate + H2O -> Dihydroneopterin monophosphate + H+ + Diphosphate  (cytosol)
   Genes: WP_075939533.1 or WP_075939686.1

38. Dihydroneopterin monophosphate dephosphorylase, EC 3.6.1.-
   Dihydroneopterin monophosphate + H2O -> Dihydroneopterin + Phosphate  (cytosol)
   Genes: WP_075939479.1 or WP_075939686.1

39. Dihydroneopterin aldolase reversible, EC 4.1.2.25
   Dihydroneopterin <-> 6-hydroxymethyl dihydropterin + Glycolaldehyde  (cytosol)
   Genes: WP_075939575.1

40. 6-hydroxymethyl-dihydropterin pyrophosphokinase, EC 2.7.6.3
   6-hydroxymethyl dihydropterin + ATP -> 6-hydroxymethyl-dihydropterin pyrophosphate + AMP + H+  (cytosol)
   Genes: WP_075938597.1

41. GTP cyclohydrolase II (25drapp), EC 3.5.4.25
   GTP + 3 H2O -> 2,5-Diamino-6-(ribosylamino)-4-(3H)-pyrimidinone 5'-phosphate + Formate + 2 H+ + Diphosphate  (cytosol)
   Genes: WP_075938730.1

42. Diaminohydroxyphosphoribosylaminopryrimidine deaminase (25drapp), EC 3.5.4.26
   2,5-Diamino-6-(ribosylamino)-4-(3H)-pyrimidinone 5'-phosphate + H+ + H2O -> 5-Amino-6-(5'-phosphoribosylamino)uracil + Ammonium  (cytosol)
   Genes: WP_075938728.1

43. 5-amino-6-(5-phosphoribosylamino)uracil reductase, EC 1.1.1.193
   5-Amino-6-(5'-phosphoribosylamino)uracil + H+ + NADPH -> 5-Amino-6-(5'-phosphoribitylamino)uracil + NADP+  (cytosol)
   Genes: WP_075938728.1

44. Pyrimidine phosphatase, EC 3.1.3.-
   5-Amino-6-(5'-phosphoribitylamino)uracil + H2O -> 4-(1-D-Ribitylamino)-5-aminouracil + Phosphate  (cytosol)

45. GTP diphosphokinase, EC 2.7.6.5
   ATP + GTP -> AMP + Guanosine 3'-diphosphate 5'-triphosphate + H+  (cytosol)
   Genes: WP_075938999.1

46. Guanosine 3'-diphosphate 5'-triphosphate 3'-diphosphatase, EC 3.1.7.2
   Guanosine 3'-diphosphate 5'-triphosphate + H2O -> GTP + Diphosphate  (cytosol)
   Genes: WP_083631497.1

47. 3-methyl-2-oxobutanoate hydroxymethyltransferase, EC 2.1.2.11
   3-Methyl-2-oxobutanoate + H2O + 5,10-Methylenetetrahydrofolate -> 2-Dehydropantoate + 5,6,7,8-Tetrahydrofolate  (cytosol)

48. 2-dehydropantoate 2-reductase, EC 1.1.1.169
   2-Dehydropantoate + H+ + NADPH -> NADP+ + (R)-Pantoate  (cytosol)

49. NAD diphosphatase, EC 3.6.1.9
   H2O + NAD+ -> AMP + 2 H+ + NMN  (cytosol)
   Genes: WP_075938624.1 or WP_075939533.1

50. Nicotinamide-nucleotide adenylyltransferase, EC 2.7.7.18
   ATP + H+ + NMN -> NAD+ + Diphosphate  (cytosol)
   Genes: WP_075938707.1

51. NAD kinase, EC 2.7.1.23
   ATP + NAD+ -> ADP + H+ + NADP+  (cytosol)
   Genes: WP_075938745.1

52. NAD nucleosidase, EC 3.5.1.-
   H2O + NAD+ -> ADPribose + H+ + Nicotinamide  (cytosol)

53. Nicotinamidase, EC 3.5.1.19
   H2O + Nicotinamide -> Nicotinate + Ammonium  (cytosol)
   Genes: WP_075939364.1 or WP_075939700.1

54. NAD synthase (nh3), EC 6.3.1.5
   ATP + Deamino-NAD+ + Ammonium -> AMP + H+ + NAD+ + Diphosphate  (cytosol)
   Genes: WP_075938797.1

55. Naphthoate synthase, EC 4.1.3.36
   O-Succinylbenzoyl-CoA -> CoA + 1,4-Dihydroxy-2-naphthoate  (cytosol)

56. Thiamine kinase, EC 2.7.1.89
   ATP + Thiamin -> ADP + H+ + Thiamin monophosphate  (cytosol)
   Genes: WP_075939529.1

57. Thiamine-phosphate kinase, EC 2.7.4.16
   ATP + Thiamin monophosphate -> ADP + Thiamine diphosphate  (cytosol)
   Genes: WP_075938853.1

58. 4-Hydroxy-L-threonine kinase, EC 2.7.1
   4-Hydroxy-L-threonine + ATP -> ADP + H+ + O-Phospho-4-hydroxy-L-threonine  (cytosol)

59. 4-Hydroxy-L-threonine synthase, EC 4.2.3.1
   H2O + O-Phospho-4-hydroxy-L-threonine -> 4-Hydroxy-L-threonine + Phosphate  (cytosol)
   Genes: WP_075939537.1

60. Glutamate-1-semialdehyde aminotransferase, EC 5.4.3.8
   L-Glutamate 1-semialdehyde <-> 5-Amino-4-oxopentanoate  (cytosol)
   Genes: WP_075938984.1

61. Porphobilinogen synthase, EC 4.2.1.24
   2 5-Amino-4-oxopentanoate -> H+ + 2 H2O + Porphobilinogen  (cytosol)
   Genes: WP_075938985.1

62. Hydroxymethylbilane synthase, EC 4.3.1.8
   H2O + 4 Porphobilinogen -> Hydroxymethylbilane + 4 Ammonium  (cytosol)
   Genes: WP_075938987.1

63. Uroporphyrinogen-III synthase, EC 4.2.1.75
   Hydroxymethylbilane -> H2O + Uroporphyrinogen III  (cytosol)
   Genes: WP_075938986.1

64. Uroporphyrinogen methyltransferase, EC 2.1.1.107
   2 S-Adenosyl-L-methionine + Uroporphyrinogen III -> 2 S-Adenosyl-L-homocysteine + Dihydrosirohydrochlorin + H+  (cytosol)
   Genes: WP_075938986.1

65. Sirohydrochlorin dehydrogenase (NAD), EC 1.3.1.76
   Dihydrosirohydrochlorin + NAD+ -> H+ + NADH + Sirohydrochlorin  (cytosol)
   Genes: WP_075938989.1

66. Glutamyl-tRNA reductase, EC 1.2.1.70
   L-Glutamyl-tRNA(Glu) + H+ + NADPH -> L-Glutamate 1-semialdehyde + NADP+ + TRNA (Glu)  (cytosol)
   Genes: WP_075938988.1

67. Glutamyl-tRNA synthetase, EC 6.1.1.24
   ATP + L-Glutamate + TRNA (Glu) -> AMP + L-Glutamyl-tRNA(Glu) + Diphosphate  (cytosol)
   Genes: WP_075938686.1 or WP_075938837.1

68. Hypothetical enyme, EC 3.1.3.74
   H2O + Pyridoxamine 5'-phosphate -> Phosphate + Pyridoxamine  (cytosol)

69. Pyridoxamine kinase, EC 2.7.1.35
   ATP + Pyridoxamine -> ADP + H+ + Pyridoxamine 5'-phosphate  (cytosol)
   Genes: WP_075939197.1

70. Pyridoxal kinase, EC 2.7.1.35
   ATP + Pyridoxal -> ADP + H+ + Pyridoxal 5'-phosphate  (cytosol)
   Genes: WP_075939197.1

71. Pyridoxal 5-phosphate phosphatase, EC 3.1.3.74
   H2O + Pyridoxal 5'-phosphate -> Phosphate + Pyridoxal  (cytosol)
   Genes: WP_075939562.1

Genes: WP_075939537.1, WP_075938876.1, WP_060803278.1, WP_075938728.1, WP_075939296.1, WP_075939531.1, WP_075938730.1, WP_075939378.1, WP_075938841.1, WP_075939575.1, WP_075938595.1, WP_075938748.1, WP_075938633.1, WP_075939479.1, WP_075939686.1, WP_075939533.1, WP_083631531.1, WP_034436456.1, WP_075938938.1, WP_075938984.1, WP_083631497.1, WP_075938988.1, WP_075938686.1, WP_075938837.1, WP_075938870.1, WP_075938594.1, WP_075938999.1, WP_075938987.1, WP_075938597.1, WP_075938671.1, WP_075938685.1, WP_075938624.1, WP_075938745.1, WP_075938797.1, WP_075938707.1, WP_075939364.1, WP_075939700.1, WP_075938631.1, WP_075939297.1, WP_075939466.1, WP_075938985.1, WP_075938718.1, WP_075938638.1, WP_075939197.1, WP_075939562.1, WP_075938731.1, WP_075938729.1, WP_075938989.1, WP_075939529.1, WP_075938853.1, WP_075938668.1, WP_075938986.1

Subsystem: Cofactor and Prosthetic Group Biosynthesis